EMBL GEMs Ferrimonas kyonanensis DSM 18153: genome-scale metabolic model of Ferrimonas kyonanensis DSM 18153
Built automatically with CarveMe from the RefSeq genome (Machado et al. 2018, PMID 30192979).

The model has 1952 reactions, 1372 metabolites and 880 genes. Metabolites by compartment: cytosol 826, periplasm 314, extracellular space 232.
The model file names no subsystems; reactions are grouped by the subsystem or pathway that their identifiers have in BiGG, VMH, KEGG or MetaCyc, so a group may be only a fragment of its pathway.

Subsystems (reactions, genes):
- Exchange and demand reactions: 228, 0
- Glycerophospholipid metabolism: 196, 23
- Transport, Outer Membrane Porin: 181, 5
- Transport, Inner Membrane: 158, 58
- Cofactor and Prosthetic Group Biosynthesis: 155, 151
- Nucleotide Salvage Pathway: 121, 77
- Cell Envelope Biosynthesis: 105, 41
- Transport: 67, 59
- Alternate Carbon Metabolism: 64, 59
- Membrane Lipid Metabolism: 57, 35
- Inorganic Ion Transport and Metabolism: 45, 35
- Transport, extracellular: 36, 32
- Lipopolysaccharide Biosynthesis / Recycling: 36, 27
- Transport, Outer Membrane: 34, 21
- Arginine and proline metabolism: 33, 29
- Oxidative Phosphorylation: 32, 39
- Murein Recycling: 22, 17
- Purine and Pyrimidine Biosynthesis: 21, 25
- Valine, leucine, and isoleucine metabolism: 20, 15
- Tyrosine, Tryptophan, and Phenylalanine Metabolism: 19, 22
- Glycolysis / Gluconeogenesis: 19, 26
- Methionine Metabolism: 18, 14
- Reactions with no subsystem: 15, 13
- Histidine metabolism: 14, 15
- Folate Metabolism: 13, 16
- Threonine and Lysine Metabolism: 13, 20
- Nitrogen metabolism: 12, 14
- Pyruvate metabolism: 11, 16
- Cysteine Metabolism: 11, 24
- Murein Biosynthesis: 11, 6
- Citric Acid Cycle: 10, 15
- Glycine and Serine Metabolism: 10, 12
- Pentose phosphate pathway: 10, 9
- Alanine and Aspartate Metabolism: 8, 9
- Amino acids and related molecules: 8, 5
- Aromatic Compounds Degradation, B Ketoadipate pathway: 7, 2
- Anaplerotic Reactions: 7, 10
- Lysine metabolism: 6, 3
- Energy Metabolism: 6, 3
- Fatty Acid Metabolism: 6, 5
- Glutamate metabolism: 5, 7
- Lipids: 4, 2
- Methylglyoxal Metabolism: 4, 3
- Fatty Acid Degradation: 3, 4
- Vitamins and Cofactor Biosynthesis: 3, 3
- Nucleotides: 3, 3
- Fatty acid activation: 3, 3
- Glyoxylate and dicarboxylate metabolism: 3, 3
- Glycine, serine, alanine, and threonine metabolism: 3, 3
- Mannan Metabolism: 3, 1
- NAD Metabolism: 3, 1
- Propanoate metabolism: 2, 3
- Sulfur metabolism: 2, 4
- Respiratory chain: 2, 4
- Purine metabolism: 2, 2
- Folate biosynthesis: 2, 1
- Riboflavin metabolism: 2, 2
- TCA cycle: 2, 3
- Carbohydrates and related molecules: 2, 1
- Glutathione metabolism: 2, 2
- Nitrite metabolism: 2, 2
- Mannitol Metabolism: 2, 0
- Biomass and maintenance functions: 2, 3
- Gluconeogenesis: 2, 1
- Respiration: 2, 1
- Benzoate degradation: 1, 0
- Urea cycle and metabolism of amino groups: 1, 2
- Pyruvate Met: 1, 1
- Nucleotides and nucleic acids: 1, 1
- Coenzymes and prosthetic groups: 1, 0
- IMP Biosynthesis: 1, 1
- Amino Acid Metabolism: 1, 1
- Glycine, serine and threonine metabolism: 1, 1
- Alternate Carbon and Nitrogen source, Amines and Polyamines Metabolism: 1, 1
- Starch and sucrose metabolism: 1, 0
- ROS Detoxification: 1, 1
- Other Amino Acid Metabolism: 1, 3
- Membrane bioenergetics: 1, 0
- Tetrahydrobiopterin: 1, 1
- Valine, leucine and isoleucine degradation: 1, 0
- Methane metabolism: 1, 5
- Wood Ljungadhl Pathway: 1, 1
- Metal Respiration: 1, 1
- Iron uptake and metabolism: 1, 2
- Central Metabolism: 1, 1
- Glycerolipid metabolism: 1, 2
- Glyoxylate Metabolism: 1, 1
- Calvin cycle/Pentose phosphate pathway: 1, 1
- Butanoate metabolism: 1, 1
- Citrate cycle (TCA cycle): 1, 1
- Channel-type facilitator: 1, 2
- Fructose and mannose metabolism: 1, 1
- Nucleotide Metabolism: 1, 1
- Polyprenyl Metabolism: 1, 1
- Other: 1, 0
- Nitrate Reduction Pathway: 1, 0
- Aromatic Acid Breakdown: 1, 2
- Homogentisate Pathway: 1, 1
- Putative Transporters: 1, 1
- Vitamin B6 metabolism: 1, 1
- Pyridoxine Metabolism: 1, 0
- Alternate Carbon source: 1, 0
- Oxidoreduction of electron transfer metabolites: 1, 1
- Phosphate and sulfur: 1, 1
- Cofactor and Prosthetic Group Metabolism: 1, 3
- Tryptophan metabolism: 1, 1
- UREA CYCLE: 1, 0

Biomass reaction Biomass reaction: 0.000215957 10-Formyltetrahydrofolate + 0.497466 L-Alanine + 0.000215957 S-Adenosyl-L-methionine + 0.286451 L-Arginine + 0.233442 L-Asparagine + 0.233442 L-Aspartate + 52.4155 ATP + 0.00504062 Calcium + 0.00504062 Chloride + 0.000557809 Coenzyme A + 9.68419e-05 Co2+ + 0.129292 CTP + 0.000686609 Cu2+ + 0.0886878 L-Cysteine + 0.0253397 DATP + 0.0261638 DCTP + 0.0261638 DGTP + 0.0253397 DTTP + 0.000215957 Flavin adenine dinucleotide oxidized + 0.00650293 Fe2+ + 0.00756142 Fe3+ + 0.254849 L-Glutamine + 0.254849 L-Glutamate + 0.59329 Glycine + 0.208303 GTP + 47.0666 H2O + 0.0917461 L-Histidine + 0.281354 L-Isoleucine + 0.189029 Potassium + 0.436303 L-Leucine + 0.332324 L-Lysine + 0.148832 L-Methionine + 0.00840103 Magnesium + 0.000215957 5,10-Methylenetetrahydrofolate + 0.000669178 Mn2+ + 9.68419e-05 Menaquinol 8 + 0.00177318 Nicotinamide adenine dinucleotide + 0.000432883 Nicotinamide adenine dinucleotide phosphate + 0.179414 L-Phenylalanine + 0.214074 L-Proline + 0.000215957 Pyridoxal 5'-phosphate + 0.000215957 Riboflavin + 0.208977 L-Serine + 0.004201 Sulfate + 0.000215957 5,6,7,8-Tetrahydrofolate + 0.000215957 Thiamine diphosphate + 0.245675 L-Threonine + 0.0550478 L-Tryptophan + 0.133541 L-Tyrosine + 0.0968419 Undecaprenyl-diphospho-N-acetylmuramoyl-(N-acetylglucosamine)-L-ala-D-glu-meso-2,6-diaminopimeloyl-D-ala-D-ala + 0.139553 UTP + 0.409798 L-Valine + 0.000330231 Zinc => 52.2462 ADP + 52.2462 H+ + 52.242 Phosphate + 0.749462 Diphosphate